A KEGG organism pathway
Organism: Aminirod propionatiphilus (Prokaryotes > Bacteria > Synergistota > Aminirod)
The steps and any description are KEGG's general ones. This genome's genes are matched to them by orthology.

Genes:
- mutS (KIH16_07325): (GenBank) DNA mismatch repair protein MutS [K03555]
- KIH16_07845: endonuclease MutS2 [K07456]
- KIH16_07320: ATP-binding protein [K03572]
- KIH16_05590: UvrD-helicase domain-containing protein [K03657; EC 5.6.2.4]
- KIH16_09930: ATP-dependent helicase [K03657; EC 5.6.2.4]
- xseA (KIH16_07355): (GenBank) exodeoxyribonuclease VII large subunit [K03601; EC 3.1.11.6]
- xseB (KIH16_06715): (GenBank) exodeoxyribonuclease VII small subunit [K03602; EC 3.1.11.6]
- KIH16_09150: single-stranded DNA exonuclease RecJ [K07462; EC 3.1.-.-]
- KIH16_04825: single-stranded DNA-binding protein [K03111]
- dnaE (KIH16_07650): (GenBank) DNA polymerase III subunit alpha [K02337; EC 2.7.7.7]
- dnaN (KIH16_00010): (GenBank) DNA polymerase III subunit beta [K02338; EC 2.7.7.7]
- dnaX (KIH16_07655): (GenBank) DNA polymerase III subunit gamma/tau [K02343; EC 2.7.7.7]
- KIH16_08430: hypothetical protein [K02340; EC 2.7.7.7]
- KIH16_02990: 3'-5' exoribonuclease [K02342; EC 2.7.7.7]
- ligA (KIH16_05225): (GenBank) NAD-dependent DNA ligase LigA [K01972; EC 6.5.1.2]

Name of this pathway: Mismatch repair - Aminirod propionatiphilus
KEGG pathway aprp03430
Class: Genetic Information Processing > Replication and repair
